Atrazine degradation - Acaryochloris marina
KEGG pathway amr00791
Organism: Acaryochloris marina (Prokaryotes > Bacteria > Cyanobacteriota > Acaryochloris)
Derived from the reference map by orthology, which does not show that the pathway is active here.
Class: Metabolism > Xenobiotics biodegradation and metabolism

Reactions
Urea => CO2. Urea + H2O <=> CO2 + 2 Ammonia (R00131, EC 3.5.1.5). Catalysed by urease subunit alpha: ureC (AM1_5109); urease subunit beta: ureB (AM1_5106); urease subunit gamma: ureA (AM1_5104).
Urea => HCO3-. Urea + 2 H2O <=> HCO3- + 2 Ammonia (R13420, EC 3.5.1.5). Catalysed by urease subunit alpha: ureC; urease subunit beta: ureB; urease subunit gamma: ureA.
1-Carboxybiuret => Urea-1,3-dicarboxylate. 1-Carboxybiuret + H2O <=> Urea-1,3-dicarboxylate + Ammonia (R12333, EC 3.5.1.131). Catalysed by 1-carboxybiuret hydrolase: AM1_2033.
